Organism: Paenibacillus pinisoli. Proteins placed by automatic annotation (unreviewed entries).

Sub-pathway: 5-aminolevulinate from L-glutamyl-tRNA(Glu)
Step 1 of 2: glutamyl-tRNA reductase (EC 1.2.1.70). Genes: hemA (D3P09_05535, A0A3A6PP05)
  (S)-4-amino-5-oxopentanoate + tRNA(Glu) + NADP(+) = L-glutamyl-tRNA(Glu) + NADPH + H(+) [RHEA:12344]
Step 2 of 2: glutamate-1-semialdehyde 2,1-aminomutase (EC 5.4.3.8). Genes: hemL (D3P09_09635, A0A3A6PHC7), hemL (D3P09_05505, A0A3A6PM35)
  (S)-4-amino-5-oxopentanoate = 5-aminolevulinate [RHEA:14265]

Sub-pathway: coproporphyrinogen-III from 5-aminolevulinate
Step 1 of 4: porphobilinogen synthase (EC 4.2.1.24). Genes: D3P09_05510 (A0A3A6PX61)
  2 5-aminolevulinate = porphobilinogen + 2 H2O + H(+) [RHEA:24064]
Step 4 of 4: uroporphyrinogen decarboxylase (EC 4.1.1.37). Genes: hemE (D3P09_19200, A0A3A6PCR3)
  uroporphyrinogen III + 4 H(+) = coproporphyrinogen III + 4 CO2 [RHEA:19865]

Pathway: protoporphyrin-IX biosynthesis (porphyrin-containing compound metabolism) in Paenibacillus pinisoli.
